Biosynthesis of various other secondary metabolites - Kribbella flavida
KEGG pathway kfl00997
Organism: Kribbella flavida (Prokaryotes > Bacteria > Actinomycetota > Kribbella)
Projected from a reference pathway through KEGG orthologs, so not all of it need apply to this organism.
Class: Metabolism > Biosynthesis of other secondary metabolites

[Reactions]
  Dimethylallyl diphosphate + Isopentenyl diphosphate <=> Diphosphate + Geranyl diphosphate (R01658, EC 2.5.1.1). Catalysed by geranylgeranyl diphosphate synthase, type I: Kfla_2857, Kfla_3864, Kfla_4245.
  Geranyl diphosphate + Isopentenyl diphosphate <=> Diphosphate + trans,trans-Farnesyl diphosphate (R02003, EC 2.5.1.10). Catalysed by geranylgeranyl diphosphate synthase, type I: Kfla_2857, Kfla_3864, Kfla_4245.
  trans,trans-Farnesyl diphosphate + Isopentenyl diphosphate <=> Diphosphate + Geranylgeranyl diphosphate (R02061, EC 2.5.1.29). Catalysed by geranylgeranyl diphosphate synthase, type I: Kfla_2857, Kfla_3864, Kfla_4245.
  L-Lysine => N6-Hydroxy-L-lysine. L-Lysine + Oxygen + NADPH + H+ <=> N6-Hydroxy-L-lysine + NADP+ + H2O (R00448, EC 1.14.13.59). Catalysed by lysine N6-hydroxylase: Kfla_2932.
